EMBL GEMs Spirosoma montaniterrae DY10: Amino acids and related molecules
Organism: Spirosoma montaniterrae DY10
11 reactions and 7 genes.
The model file names no subsystems; reactions are grouped by the subsystem or pathway that their identifiers have in BiGG, VMH, KEGG or MetaCyc, so a group may be only a fragment of its pathway.

- (R)-2,3-Dihydroxy-3-methylpentanoate => H2O + R 2 Oxo 3 methylpentanoate in the cytosol. Dihydroxy acid dehydratase  2 3 dihydroxy 3 methylpentanoate, encoded by WP_077130552.1.
- H2O + L-Isoleucine + Nicotinamide adenine dinucleotide <=> H+ + Nicotinamide adenine dinucleotide - reduced + Ammonium + R 2 Oxo 3 methylpentanoate in the cytosol. Isoleucine dehydrogenase (EC 1.4.1.20, 1.4.1.9), no gene assigned.
- L-Glutamine + 5-[(5-phospho-1-deoxyribulos-1-ylamino)methylideneamino]-1-(5-phosphoribosyl)imidazole-4-carboxamide => 5-Amino-1-(5-Phospho-D-ribosyl)imidazole-4-carboxamide + D-erythro-1-(Imidazol-4-yl)glycerol 3-phosphate + L-Glutamate + 2 H+ in the cytosol. Imidazole glycerol 3 phosphate synthase (EC 2.4.2.-, 4.1.3.-, 4.3.2.), encoded by WP_077132874.1.
- L-Glutamate + 3-(Imidazol-4-yl)-2-oxopropyl phosphate => 2-Oxoglutarate + H+ + L-Histidinol phosphate in the cytosol. Histidinol phosphate transaminase (EC 2.6.1.9), encoded by WP_077130131.1.
- Coenzyme A + Nicotinamide adenine dinucleotide + S Methylmalonate semialdehyde => CO2 + Nicotinamide adenine dinucleotide - reduced + Propanoyl-CoA in the cytosol. Methylmalonate semialdehyde dehydrogenase  acylating, no gene assigned.
- Carbamoyl phosphate + L Ornithine <=> L-Citrulline + H+ + Phosphate in the cytosol. Ornithine carbamoyltransferase (EC 2.1.3.3), encoded by WP_077129826.1.
- H+ + H2O + 1-(5-Phosphoribosyl)-AMP => 1-(5-Phosphoribosyl)-5-[(5-phosphoribosylamino)methylideneamino]imidazole-4-carboxamide in the cytosol. Phosphoribosyl AMP cyclohydrolase (EC 3.5.4.19), encoded by WP_077132948.1.
- H2O + S-Ribosyl-L-homocysteine => L-Homocysteine + D-Ribose in the cytosol. 5 deoxyribos 5 ylhomocysteinase (EC 4.4.1.21), no gene assigned.
- L-Cysteine + H2O => H+ + Hydrogen sulfide + Ammonium + Pyruvate in the cytosol. Tryptophanase  L cysteine (EC 4.4.1.1, 4.4.1.28, 4.4.1.8), encoded by WP_077133189.1.
- Reduced thioredoxin + L Methionine S oxide => H2O + L-Methionine + Oxidized thioredoxin in the cytosol. L methionine S oxide reductase  trdrd (EC 1.8.4.13, 1.8.4.14), encoded by WP_077134149.1.
- Hydrogen peroxide + L-Methionine => H2O + L Methionine S oxide in the cytosol. L methionine S oxide reductase  H2O2, encoded by WP_077134149.1.

Genes: WP_077130552.1, WP_077130131.1, WP_077132874.1, WP_077134149.1, WP_077129826.1, WP_077132948.1, WP_077133189.1